# One carbon pool by folate - Octadecabacter antarcticus
KEGG pathway oat00670
Organism: Octadecabacter antarcticus (Prokaryotes > Bacteria > Alphaproteobacteria > Octadecabacter)
Derived from the reference map by orthology, which does not show that the pathway is active here.
Class: Metabolism > Metabolism of cofactors and vitamins

C1-unit interconversion, prokaryotes (module M00140, complete in this genome)
(1) Tetrahydrofolate <=> 5,10-Methylenetetrahydrofolate. 5,10-Methylenetetrahydrofolate + Glycine + H2O <=> Tetrahydrofolate + L-Serine (R00945, EC 2.1.2.1). Catalysed by glycine hydroxymethyltransferase: glyA1 (OAN307_c37120).
(2) 5,10-Methylenetetrahydrofolate <=> 5,10-Methenyltetrahydrofolate. 5,10-Methylenetetrahydrofolate + NADP+ <=> 5,10-Methenyltetrahydrofolate + NADPH (R01220, EC 1.5.1.5). Catalysed by methylenetetrahydrofolate dehydrogenase (NADP+) / methenyltetrahydrofolate cyclohydrolase: folD (OAN307_c08980).
(3) 5,10-Methenyltetrahydrofolate <=> 10-Formyltetrahydrofolate. 5,10-Methenyltetrahydrofolate + H2O <=> 10-Formyltetrahydrofolate + H+ (R01655, EC 3.5.4.9). Catalysed by methylenetetrahydrofolate dehydrogenase (NADP+) / methenyltetrahydrofolate cyclohydrolase: folD.
(4) 10-Formyltetrahydrofolate <=> Tetrahydrofolate. Tetrahydrofolate + Formate + ATP <=> ADP + Orthophosphate + 10-Formyltetrahydrofolate (R00943, EC 6.3.4.3). Catalysed by formate--tetrahydrofolate ligase: fhs (OAN307_c08970).

Further reactions
  5-Methyltetrahydrofolate <=> Tetrahydrofolate. 5-Methyltetrahydrofolate + L-Homocysteine <=> Tetrahydrofolate + L-Methionine (R00946, EC 2.1.1.13). Catalysed by 5-methyltetrahydrofolate--homocysteine methyltransferase: OAN307_c23840, OAN307_c33560.
  Tetrahydrofolate <=> 5,10-Methylenetetrahydrofolate. [Protein]-S8-aminomethyldihydrolipoyllysine + Tetrahydrofolate <=> Dihydrolipoylprotein + 5,10-Methylenetetrahydrofolate + Ammonia (R04125, EC 2.1.2.10). Catalysed by glycine cleavage system T protein (aminomethyltransferase): gcvT (OAN307_c42340).
  5,10-Methylenetetrahydrofolate <=> Tetrahydrofolate. 5,10-Methylenetetrahydrofolate + dUMP + NADPH + H+ <=> Tetrahydrofolate + dTMP + NADP+ (R06613, EC 2.1.1.148). Catalysed by thymidylate synthase (FAD): OAN307_c15820.
  5,10-Methylenetetrahydrofolate => 5-Methyltetrahydrofolate. 5-Methyltetrahydrofolate + NAD+ <=> 5,10-Methylenetetrahydrofolate + NADH + H+ (R07168, EC 1.5.1.54). Catalysed by methylenetetrahydrofolate reductase (NADH): OAN307_c23830, metF (OAN307_c34420).
  5,10-Methenyltetrahydrofolate => Folinic acid. Folinic acid <=> 5,10-Methenyltetrahydrofolate + H2O (R02300, EC 2.1.2.10). Catalysed by glycine cleavage system T protein (aminomethyltransferase): gcvT.
  Folinic acid => 5,10-Methenyltetrahydrofolate. ATP + Folinic acid + H+ <=> ADP + Orthophosphate + 5,10-Methenyltetrahydrofolate (R02301, EC 6.3.3.2). Catalysed by 5-formyltetrahydrofolate cyclo-ligase: OAN307_c14690.
  5,10-Methenyltetrahydrofolate => Tetrahydrofolate. 5'-Phosphoribosylglycinamide + 5,10-Methenyltetrahydrofolate + H2O <=> 5'-Phosphoribosyl-N-formylglycinamide + Tetrahydrofolate (R04326, EC 2.1.2.2). Catalysed by phosphoribosylglycinamide formyltransferase 1: OAN307_c33650.
  10-Formyltetrahydrofolate => Tetrahydrofolate. L-Methionyl-tRNA + 10-Formyltetrahydrofolate <=> Tetrahydrofolate + N-Formylmethionyl-tRNA (R03940, EC 2.1.2.9). Catalysed by methionyl-tRNA formyltransferase: fmt (OAN307_c02870).
  10-Formyltetrahydrofolate <=> Tetrahydrofolate. 10-Formyltetrahydrofolate + 5'-Phosphoribosylglycinamide <=> Tetrahydrofolate + 5'-Phosphoribosyl-N-formylglycinamide (R04325, EC 2.1.2.2). Catalysed by phosphoribosylglycinamide formyltransferase 1: OAN307_c33650.
  10-Formyltetrahydrofolate <=> Tetrahydrofolate. 10-Formyltetrahydrofolate + 1-(5'-Phosphoribosyl)-5-amino-4-imidazolecarboxamide <=> Tetrahydrofolate + 1-(5'-Phosphoribosyl)-5-formamido-4-imidazolecarboxamide (R04560, EC 2.1.2.3). Catalysed by phosphoribosylaminoimidazolecarboxamide formyltransferase / IMP cyclohydrolase: purH (OAN307_c46110).

Modules complete in this genome
  C1-unit interconversion, prokaryotes (M00140)
  Betaine biosynthesis, choline => betaine (M00555)
  Glycine cleavage system (M00621)
